Organism: Lotus japonicus
Source: MapMan bin assignment (PLAZA 5.0)

Genes assigned to this bin (3):
- Lj1g0022472
- Lj6g0013783
- LjContig00141g0000012

MapMan bin: Cytoskeleton organisation > microfilament network > actin-membrane compartment interaction > NET-type actin-membrane nexus protein families > actin-binding protein (NET4)
Identifier: 20.2.5.1.4
Parent bin: Cytoskeleton organisation > microfilament network > actin-membrane compartment interaction > NET-type actin-membrane nexus protein families
